Biotin biosynthesis in Fimbriimonas ginsengisoli Gsoil 348

Class: Cofactor biosynthesis. Proteins placed by automatic annotation (unreviewed entries).

Member: 8-amino-7-oxononanoate synthase (EC 2.3.1.47). Genes: OP10G_0224 (A0A068NJH8)
  6-carboxyhexanoyl-[ACP] + L-alanine + H(+) = (8S)-8-amino-7-oxononanoate + holo-[ACP] + CO2 [RHEA:42288]
